# Base excision repair - Leguminivora glycinivorella (soybean pod borer)
KEGG pathway lgly03410
Organism: Leguminivora glycinivorella (soybean pod borer) (Eukaryotes > Animals > Insects > Lepidoptera)
The steps and any description are KEGG's general ones. This genome's genes are matched to them by orthology.
Class: Genetic Information Processing > Replication and repair

Genes
- Ogg1 (125236666): N-glycosylase/DNA lyase-like [K03660; EC 3.2.2.-, 4.2.99.18]
- 125242183: N-glycosylase/DNA lyase-like [K03660; EC 3.2.2.-, 4.2.99.18]
- Smug (125232879): single-strand selective monofunctional uracil DNA glycosylase [K10800; EC 3.2.2.-]
- 125236849: methyl-CpG-binding domain protein 4-like [K10801; EC 3.2.2.-]
- 125237289: LOW QUALITY PROTEIN: nascent polypeptide-associated complex subunit alpha, muscle-specific form-like [K20813; EC 3.2.2.29]
- Rrp1 (125228731): DNA-(apurinic or apyrimidinic site) endonuclease [K10771; EC 3.1.11.2]
- PNKP (125230269): uncharacterized protein F21D5.5 isoform X1 [K08073; EC 3.1.3.32, 2.7.1.78]
- gkt (125239935): probable tyrosyl-DNA phosphodiesterase [K10862; EC 3.1.4.-]
- 125229070: DNA polymerase beta-like [K02330; EC 2.7.7.7, 4.2.99.-]
- 125230426: DNA polymerase beta-like [K02330; EC 2.7.7.7, 4.2.99.-]
- 125228546: high mobility group protein DSP1-like isoform X1 [K10802]
- Parp1 (125226062): poly [ADP-ribose] polymerase [K24070; EC 2.4.2.30]
- Parg (125226844): poly(ADP-ribose) glycohydrolase-like [K07759; EC 3.2.1.143]
- 125226851: poly(ADP-ribose) glycohydrolase-like [K07759; EC 3.2.1.143]
- 125240619: uncharacterized protein LOC125240619 isoform X1 [K07759; EC 3.2.1.143]
- Aptx (125232072): aprataxin [K10863; EC 3.6.1.70, 3.6.1.71, 3.6.1.72]
- XRCC1 (125235333): DNA repair protein XRCC1 [K10803]
- tam (125235924): LOW QUALITY PROTEIN: DNA polymerase subunit gamma-1, mitochondrial [K02332; EC 2.7.7.7]
- DNAlig3 (125238015): DNA ligase 3 [K10776; EC 6.5.1.1]
- PolD1 (125228273): LOW QUALITY PROTEIN: DNA polymerase delta catalytic subunit [K02327; EC 2.7.7.7]
- PolD2 (125232258): DNA polymerase delta subunit 2 [K02328]
- PolD3 (125240174): DNA polymerase delta subunit 3 [K03504]
- DNApol-epsilon255 (125232730): LOW QUALITY PROTEIN: DNA polymerase epsilon catalytic subunit 1 [K02324; EC 2.7.7.7]
- DNApol-epsilon58 (125242401): DNA polymerase epsilon subunit 2 [K02325; EC 2.7.7.7]
- Chrac-14 (125237212): DNA polymerase epsilon subunit 3 [K02326; EC 2.7.7.7]
- PolE4 (125226268): DNA polymerase epsilon subunit 4 [K03506; EC 2.7.7.7]
- Pcna (125226325): proliferating cell nuclear antigen [K04802]
- Gnf1 (125241389): replication factor C subunit 1 [K10754]
- RfC4 (125235852): replication factor C subunit 2 [K10755]
- 125241575: replication factor C subunit 4 [K10755]
- RfC38 (125229495): replication factor C subunit 3 [K10756]
- RfC3 (125230682): replication factor C subunit 5 [K10756]
- Fen1 (125237925): flap endonuclease 1 [K04799; EC 3.1.-.-]
- DNAlig1 (125237781): DNA ligase 1 isoform X1 [K10747; EC 6.5.1.1, 6.5.1.6, 6.5.1.7]
